L-tyrosine biosynthesis in Serratia symbiotica str. Tucson

Class: Amino-acid biosynthesis. Proteins placed by automatic annotation (unreviewed entries).

Sub-pathway: (4-hydroxyphenyl)pyruvate from prephenate (NAD(+) route)
Step 1 of 1: prephenate dehydrogenase (EC 1.3.1.12); chorismate mutase (EC 5.4.99.5). Genes: tyrA (SSYM_0713, E9CKN0)
  prephenate + NAD(+) = 3-(4-hydroxyphenyl)pyruvate + CO2 + NADH [RHEA:13869]
  chorismate = prephenate [RHEA:13897]
